phaeogem Pelvetia canaliculata: hydrogen sulfide biosynthesis II (mammalian)
Organism: Pelvetia canaliculata
5 reactions and 9 genes.

1. L-Homocysteine hydrogen-sulfide-lyase (deaminating)
   H2O + L-homocysteine -> hydrogen sulfide + 2-oxobutanoate + ammonium  (cytosol)
   Genes: P_canaliculata_contig430_16418_1

2. L-Serine hydro-lyase (adding homocysteine)
   L-cysteine + H2O <-> L-serine + hydrogen sulfide  (cytosol)
   Genes: P_canaliculata_contig6_19253_1

3. cystathionine gamma-lyase
   L-cysteine + H2O -> pyruvate + hydrogen sulfide + ammonium  (cytosol)
   Genes: (P_canaliculata_contig97616_23861_1 and P_canaliculata_contig36106_14973_1) or (P_canaliculata_contig6016_19292_1) or (P_canaliculata_contig430_16418_1) or (P_canaliculata_contig53_18169_1) or (P_canaliculata_contig6_19253_1) or (P_canaliculata_contig150423_6352_1) or (P_canaliculata_contig17560_8890_1) or (P_canaliculata_contig1216_2823_1)

4. RXN66-534
   2 L-cysteine -> hydrogen sulfide + lanthionine  (cytosol)
   Genes: P_canaliculata_contig6_19253_1

5. RXN66-562
   L-cysteine + L-homocysteine -> L-cystathionine + hydrogen sulfide  (cytosol)
   Genes: P_canaliculata_contig6_19253_1